Pathway: Cornified envelope formation - Triticum dicoccoides (wild emmer wheat)
KEGG pathway tdc04382
Organism: Triticum dicoccoides (wild emmer wheat) (Eukaryotes > Plants > Monocots > Grass family)
Projected from a reference pathway through KEGG orthologs, so not all of it need apply to this organism.
Class: Organismal Systems > Development and regeneration

Genes:
* 119270201: long chain base biosynthesis protein 2d [K00654; EC 2.3.1.50]
* 119273578: long chain base biosynthesis protein 2d-like [K00654; EC 2.3.1.50]
* 119273581: long chain base biosynthesis protein 2d-like [K00654; EC 2.3.1.50]
* 119278265: long chain base biosynthesis protein 2d-like [K00654; EC 2.3.1.50]
* 119285136: long chain base biosynthesis protein 1a [K00654; EC 2.3.1.50]
* 119290972: long chain base biosynthesis protein 1a-like [K00654; EC 2.3.1.50]
* 119340253: long chain base biosynthesis protein 1a-like [K00654; EC 2.3.1.50]
* 119340957: long chain base biosynthesis protein 2d-like [K00654; EC 2.3.1.50]
* 119340981: long chain base biosynthesis protein 2d-like [K00654; EC 2.3.1.50]
* 119343384: long chain base biosynthesis protein 1a-like [K00654; EC 2.3.1.50]
* 119343633: long chain base biosynthesis protein 1a-like [K00654; EC 2.3.1.50]
* 119345129: long chain base biosynthesis protein 1a-like [K00654; EC 2.3.1.50]
* 119345214: long chain base biosynthesis protein 1a-like [K00654; EC 2.3.1.50]
* 119347683: long chain base biosynthesis protein 1a-like [K00654; EC 2.3.1.50]
* 119301141: serine/threonine-protein phosphatase 2A 65 kDa regulatory subunit A beta isoform isoform X1 [K03456]
* 119284635: serine/threonine-protein phosphatase PP2A-4 catalytic subunit-like isoform X1 [K04382; EC 3.1.3.16]
* 119291534: serine/threonine-protein phosphatase PP2A-4 catalytic subunit isoform X1 [K04382; EC 3.1.3.16]
* 119302082: serine/threonine-protein phosphatase PP2A-2 catalytic subunit-like isoform X1 [K04382; EC 3.1.3.16]
* 119303665: serine/threonine-protein phosphatase PP2A-2 catalytic subunit [K04382; EC 3.1.3.16]
* 119310883: serine/threonine-protein phosphatase PP2A-2 catalytic subunit-like isoform X1 [K04382; EC 3.1.3.16]
* 119312344: serine/threonine-protein phosphatase PP2A-2 catalytic subunit [K04382; EC 3.1.3.16]
* 119316647: serine/threonine-protein phosphatase PP2A-3 catalytic subunit [K04382; EC 3.1.3.16]
* 119323028: serine/threonine-protein phosphatase PP2A-3 catalytic subunit-like [K04382; EC 3.1.3.16]
* 119332502: serine/threonine-protein phosphatase PP2A-1 catalytic subunit [K04382; EC 3.1.3.16]
* 119341003: serine/threonine-protein phosphatase PP2A-1 catalytic subunit-like [K04382; EC 3.1.3.16]
* 119317552: 3-dehydrosphinganine reductase TSC10A-like [K04708; EC 1.1.1.102]
* 119324994: 3-dehydrosphinganine reductase TSC10A-like [K04708; EC 1.1.1.102]
* 119283936: uncharacterized protein LOC119283936 [K08726; EC 3.3.2.10, 3.1.3.76]
* 119275197: serine/threonine protein phosphatase 2A 57 kDa regulatory subunit B' kappa isoform-like [K11584]
* 119291148: serine/threonine protein phosphatase 2A 57 kDa regulatory subunit B' kappa isoform-like [K11584]
* 119341419: serine/threonine protein phosphatase 2A 57 kDa regulatory subunit B' theta isoform-like [K11584]
* 119268809: non-lysosomal glucosylceramidase-like [K17108; EC 3.2.1.45]
* 119272064: non-lysosomal glucosylceramidase-like isoform X1 [K17108; EC 3.2.1.45]
* 119277264: non-lysosomal glucosylceramidase-like [K17108; EC 3.2.1.45]
* 119286560: non-lysosomal glucosylceramidase-like isoform X1 [K17108; EC 3.2.1.45]
* 119295198: non-lysosomal glucosylceramidase-like isoform X1 [K17108; EC 3.2.1.45]
* 119321143: non-lysosomal glucosylceramidase-like [K17108; EC 3.2.1.45]
* 119331805: non-lysosomal glucosylceramidase-like [K17108; EC 3.2.1.45]
* 119336878: non-lysosomal glucosylceramidase-like [K17108; EC 3.2.1.45]
* 119337807: non-lysosomal glucosylceramidase-like [K17108; EC 3.2.1.45]
